# Pentose phosphate pathway - Streptosporangium roseum
KEGG pathway sro00030
Organism: Streptosporangium roseum (Prokaryotes > Bacteria > Actinomycetota > Streptosporangium)
The steps and any description are KEGG's general ones. This genome's genes are matched to them by orthology.
Class: Metabolism > Carbohydrate metabolism

The pentose phosphate pathway is a process of glucose turnover that produces NADPH as reducing equivalents and pentoses as essential parts of nucleotides. There are two different phases in the pathway. One is irreversible oxidative phase in which glucose-6P is converted to ribulose-5P by oxidative decarboxylation, and NADPH is generated. The other is reversible non-oxidative phase in which phosphorylated sugars are interconverted to generate xylulose-5P, ribulose-5P, and ribose-5P. Phosphoribosyl pyrophosphate (PRPP) formed from ribose-5P is an activated compound used in the biosynthesis of histidine and purine/pyrimidine nucleotides. This pathway map also shows the Entner-Doudoroff pathway where 6-P-gluconate is dehydrated and then cleaved into pyruvate and glyceraldehyde-3P.

Pentose phosphate pathway (Pentose phosphate cycle) (module M00004, complete in this genome)
1. beta-D-Glucose 6-phosphate => D-Glucono-1,5-lactone 6-phosphate. beta-D-Glucose 6-phosphate + NADP+ <=> D-Glucono-1,5-lactone 6-phosphate + NADPH + H+ (R02736, EC 1.1.1.363, 1.1.1.49). Catalysed by glucose-6-phosphate 1-dehydrogenase: Sros_3374, Sros_6016. Alternatively: beta-D-Glucose 6-phosphate + NAD+ <=> D-Glucono-1,5-lactone 6-phosphate + NADH + H+ (R10907, EC 1.1.1.363). Catalysed by glucose-6-phosphate 1-dehydrogenase: Sros_3374, Sros_6016.
2. D-Glucono-1,5-lactone 6-phosphate => 6-Phospho-D-gluconate. D-Glucono-1,5-lactone 6-phosphate + H2O <=> 6-Phospho-D-gluconate (R02035, EC 3.1.1.31). Catalysed by 6-phosphogluconolactonase: Sros_6018; 6-phosphogluconolactonase: Sros_2754.
3. 6-Phospho-D-gluconate => D-Ribulose 5-phosphate. 6-Phospho-D-gluconate + NADP+ <=> D-Ribulose 5-phosphate + CO2 + NADPH + H+ (R01528, EC 1.1.1.44). Catalysed by 6-phosphogluconate dehydrogenase: Sros_0004, Sros_3959. Alternatively: 6-Phospho-D-gluconate + NAD+ <=> D-Ribulose 5-phosphate + CO2 + NADH + H+ (R10221, EC 1.1.1.343). Catalysed by 6-phosphogluconate dehydrogenase: Sros_0004, Sros_3959.
4. D-Ribulose 5-phosphate <=> D-Xylulose 5-phosphate (R01529, EC 5.1.3.1). Catalysed by ribulose-phosphate 3-epimerase: Sros_2830.
5. From the product of step 3: D-Ribulose 5-phosphate <=> D-Ribose 5-phosphate. D-Ribose 5-phosphate <=> D-Ribulose 5-phosphate (R01056, EC 5.3.1.6). Catalysed by ribose 5-phosphate isomerase B: Sros_7320.
6. D-Ribose 5-phosphate + D-Xylulose 5-phosphate <=> Sedoheptulose 7-phosphate + D-Glyceraldehyde 3-phosphate. Sedoheptulose 7-phosphate + D-Glyceraldehyde 3-phosphate <=> D-Ribose 5-phosphate + D-Xylulose 5-phosphate (R01641, EC 2.2.1.1). Catalysed by transketolase: Sros_6013.
7. Sedoheptulose 7-phosphate + D-Glyceraldehyde 3-phosphate <=> D-Erythrose 4-phosphate + D-Fructose 6-phosphate (R08575, EC 2.2.1.2). Catalysed by transaldolase: Sros_6014.
8. D-Erythrose 4-phosphate + D-Xylulose 5-phosphate <=> D-Fructose 6-phosphate + D-Glyceraldehyde 3-phosphate. D-Fructose 6-phosphate + D-Glyceraldehyde 3-phosphate <=> D-Erythrose 4-phosphate + D-Xylulose 5-phosphate (R01067, EC 2.2.1.1). Catalysed by transketolase: Sros_6013.
9. D-Fructose 6-phosphate <=> alpha-D-Glucose 6-phosphate. alpha-D-Glucose 6-phosphate <=> D-Fructose 6-phosphate (R13199, EC 5.3.1.9). Catalysed by glucose-6-phosphate isomerase: Sros_6015; glucose/mannose-6-phosphate isomerase: Sros_1389.
10. alpha-D-Glucose 6-phosphate <=> beta-D-Glucose 6-phosphate (R02739, EC 5.3.1.9). Catalysed by glucose-6-phosphate isomerase: Sros_6015; glucose/mannose-6-phosphate isomerase: Sros_1389.

Entner-Doudoroff pathway, glucose-6P => glyceraldehyde-3P + pyruvate (module M00008, complete in this genome)
1. beta-D-Glucose 6-phosphate => D-Glucono-1,5-lactone 6-phosphate. Reaction R02736 (Sros_3374, Sros_6016), as in step 1 of module M00004.
2. D-Glucono-1,5-lactone 6-phosphate => 6-Phospho-D-gluconate. Reaction R02035 (Sros_6018, Sros_2754), as in step 2 of module M00004.
3. 6-Phospho-D-gluconate => 2-Dehydro-3-deoxy-6-phospho-D-gluconate. 6-Phospho-D-gluconate <=> 2-Dehydro-3-deoxy-6-phospho-D-gluconate + H2O (R02036, EC 4.2.1.12). Catalysed by phosphogluconate dehydratase: Sros_3373.
4. 2-Dehydro-3-deoxy-6-phospho-D-gluconate <=> D-Glyceraldehyde 3-phosphate + Pyruvate (R05605, EC 4.1.2.14). Catalysed by 2-dehydro-3-deoxyphosphogluconate aldolase / (4S)-4-hydroxy-2-oxoglutarate aldolase: Sros_3371.

Formaldehyde assimilation, ribulose monophosphate pathway (module M00345, partly present)
1. D-Ribulose 5-phosphate + Formaldehyde <=> D-arabino-Hex-3-ulose 6-phosphate. Reaction R05338. No gene is listed for this step.
2. D-arabino-Hex-3-ulose 6-phosphate <=> D-Fructose 6-phosphate. Reaction R05339. No gene is listed for this step.
3. D-Fructose 6-phosphate => D-Fructose 1,6-bisphosphate. ATP + D-Fructose 6-phosphate <=> ADP + D-Fructose 1,6-bisphosphate (R00756, EC 2.7.1.11). Catalysed by ATP-dependent phosphofructokinase / diphosphate-dependent phosphofructokinase: Sros_2755.
4. D-Fructose 1,6-bisphosphate <=> D-Glyceraldehyde 3-phosphate. D-Fructose 1,6-bisphosphate <=> Glycerone phosphate + D-Glyceraldehyde 3-phosphate (R01068, EC 4.1.2.13). Catalysed by fructose-bisphosphate aldolase, class II: Sros_0391, Sros_1163.

Further reactions
- D-Ribose 5-phosphate <=> 5-Phospho-alpha-D-ribose 1-diphosphate. ATP + D-Ribose 5-phosphate <=> AMP + 5-Phospho-alpha-D-ribose 1-diphosphate (R01049, EC 2.7.6.1). Catalysed by ribose-phosphate pyrophosphokinase: Sros_0733, Sros_8607.
- 2-Dehydro-3-deoxy-D-gluconate => 2-Dehydro-3-deoxy-6-phospho-D-gluconate. ATP + 2-Dehydro-3-deoxy-D-gluconate <=> ADP + 2-Dehydro-3-deoxy-6-phospho-D-gluconate (R01541, EC 2.7.1.45). Catalysed by 2-dehydro-3-deoxygluconokinase: Sros_7727.
- D-Xylulose 5-phosphate => D-Glyceraldehyde 3-phosphate. D-Xylulose 5-phosphate + Orthophosphate <=> Acetyl phosphate + D-Glyceraldehyde 3-phosphate + H2O (R01621, EC 4.1.2.9). Catalysed by xylulose-5-phosphate/fructose-6-phosphate phosphoketolase: Sros_5418.
- D-Fructose 6-phosphate <=> D-Fructose 1,6-bisphosphate. Diphosphate + D-Fructose 6-phosphate <=> Orthophosphate + D-Fructose 1,6-bisphosphate (R00764, EC 2.7.1.90). Catalysed by ATP-dependent phosphofructokinase / diphosphate-dependent phosphofructokinase: Sros_2755.
- D-Fructose 1,6-bisphosphate => D-Fructose 6-phosphate. D-Fructose 1,6-bisphosphate + H2O <=> D-Fructose 6-phosphate + Orthophosphate (R00762, EC 3.1.3.11). Catalysed by fructose-1,6-bisphosphatase II: Sros_8487.
- alpha-D-Glucose 6-phosphate <=> beta-D-Fructose 6-phosphate (R02740, EC 5.3.1.9). Catalysed by glucose-6-phosphate isomerase: Sros_6015; glucose/mannose-6-phosphate isomerase: Sros_1389.
- D-Gluconic acid => 6-Phospho-D-gluconate. ATP + D-Gluconic acid <=> ADP + 6-Phospho-D-gluconate (R01737, EC 2.7.1.12). Catalysed by gluconokinase: Sros_3976.
- D-Glucono-1,5-lactone => D-Gluconic acid. D-Glucono-1,5-lactone + H2O <=> D-Gluconic acid (R01519, EC 3.1.1.17). Catalysed by gluconolactonase: Sros_9336.
- D-Ribose <=> D-Ribose 5-phosphate. ATP + D-Ribose <=> ADP + D-Ribose 5-phosphate (R01051, EC 2.7.1.15). Catalysed by ribokinase: Sros_1402, Sros_6187.
- alpha-D-Ribose 1-phosphate <=> D-Ribose 5-phosphate (R01057, EC 5.4.2.2). Catalysed by phosphoglucomutase: Sros_5639.
- 2-Deoxy-D-ribose 5-phosphate <=> D-Glyceraldehyde 3-phosphate. 2-Deoxy-D-ribose 5-phosphate <=> D-Glyceraldehyde 3-phosphate + Acetaldehyde (R01066, EC 4.1.2.4). Catalysed by deoxyribose-phosphate aldolase: Sros_0777.
- Deoxyribose <=> 2-Deoxy-D-ribose 5-phosphate. 2-Deoxy-D-ribose 5-phosphate + ADP <=> Deoxyribose + ATP (R02750, EC 2.7.1.15). Catalysed by ribokinase: Sros_1402, Sros_6187.

Compounds on the reference map, across all species
Pyruvate; D-Glucose; D-Fructose 6-phosphate; D-Ribose 5-phosphate; D-Glyceraldehyde 3-phosphate; 5-Phospho-alpha-D-ribose 1-diphosphate; D-Ribose; 3-Phospho-D-glycerate; D-Glucono-1,5-lactone; D-Ribulose 5-phosphate; 2-Dehydro-3-deoxy-D-gluconate; beta-D-Glucose; D-Xylulose 5-phosphate; D-Gluconic acid; D-Glycerate; D-Erythrose 4-phosphate; 6-Phospho-D-gluconate; D-Fructose 1,6-bisphosphate; D-Glyceraldehyde; alpha-D-Ribose 1-phosphate; 2-Phospho-D-glycerate; alpha-D-Glucose 6-phosphate; 2-Deoxy-D-ribose 1-phosphate; 2-Deoxy-D-ribose 5-phosphate; D-Ribose 1,5-bisphosphate; beta-D-Glucose 6-phosphate; D-Ribulose 1,5-bisphosphate; 6-Phospho-2-dehydro-D-gluconate; D-Glucono-1,5-lactone 6-phosphate; Deoxyribose; Sedoheptulose; 2-Amino-2-deoxy-D-gluconate; 2-Dehydro-3-deoxy-6-phospho-D-gluconate; Sedoheptulose 7-phosphate; D-arabino-Hex-3-ulose 6-phosphate; 2-Keto-D-gluconic acid; D-Glucosaminate-6-phosphate

Modules complete in this genome
- Pentose phosphate pathway (Pentose phosphate cycle) (M00004)
- PRPP biosynthesis, ribose-5P => PRPP (M00005)
- Pentose phosphate pathway, oxidative phase, glucose-6P => ribulose-5P (M00006)
- Pentose phosphate pathway, non-oxidative phase, fructose-6P => ribose-5P (M00007)
- Entner-Doudoroff pathway, glucose-6P => glyceraldehyde-3P + pyruvate (M00008)

Related pathways
- Glycolysis / Gluconeogenesis; Pentose and glucuronate interconversions; Galactose metabolism; Purine metabolism; Pyrimidine metabolism; Histidine metabolism; Glyoxylate and dicarboxylate metabolism; Vitamin B6 metabolism
